NAD(+) biosynthesis in Rothia kristinae

Class: Cofactor biosynthesis. Proteins placed by automatic annotation (unreviewed entries).

Sub-pathway: NAD(+) from deamido-NAD(+) (ammonia route)
Step 1 of 1: NAD(+) synthase (EC 6.3.1.5). Genes: nadE (AN277_0202830, A0A147EC44)
  deamido-NAD(+) + NH4(+) + ATP = AMP + diphosphate + NAD(+) + H(+) [RHEA:21188]

Sub-pathway: nicotinate D-ribonucleotide from nicotinate
Step 1 of 1: nicotinate phosphoribosyltransferase (EC 6.3.4.21). Genes: AN277_0208460 (A0A147E727)
  5-phospho-alpha-D-ribose 1-diphosphate + nicotinate + ATP + H2O = nicotinate beta-D-ribonucleotide + ADP + phosphate + diphosphate [RHEA:36163]
